Chorismate biosynthesis in Halolactibacillus alkaliphilus

Class: Metabolic intermediate biosynthesis. Proteins placed by automatic annotation (unreviewed entries).

Sub-pathway: chorismate from D-erythrose 4-phosphate and phosphoenolpyruvate
Step 2 of 7: 3-dehydroquinate synthase (EC 4.2.3.4). Genes: aroB (HAL01_11520, A0A511X164)
  7-phospho-2-dehydro-3-deoxy-D-arabino-heptonate = 3-dehydroquinate + phosphate [RHEA:21968]
Step 3 of 7: 3-dehydroquinate dehydratase (EC 4.2.1.10). Genes: aroD (HAL01_12890, A0A511X1K7)
  3-dehydroquinate = 3-dehydroshikimate + H2O [RHEA:21096]
Step 4 of 7: shikimate dehydrogenase (NADP(+)) (EC 1.1.1.25). Genes: aroE (HAL01_05280, A0A511WZE2)
  shikimate + NADP(+) = 3-dehydroshikimate + NADPH + H(+) [RHEA:17737]
Step 5 of 7: shikimate kinase (EC 2.7.1.71). Genes: aroK (HAL01_17130, A0A511X2R6)
  shikimate + ATP = 3-phosphoshikimate + ADP + H(+) [RHEA:13121]
Step 6 of 7: 3-phosphoshikimate 1-carboxyvinyltransferase (EC 2.5.1.19). Genes: aroA_1 (HAL01_11480, A0A511X157)
  3-phosphoshikimate + phosphoenolpyruvate = 5-O-(1-carboxyvinyl)-3-phosphoshikimate + phosphate [RHEA:21256]
Step 7 of 7: chorismate synthase (EC 4.2.3.5). Genes: aroC2 (HAL01_11530, A0A511X167)
  5-O-(1-carboxyvinyl)-3-phosphoshikimate = chorismate + phosphate [RHEA:21020]
